CTP biosynthesis via de novo pathway in Desulfurobacterium indicum

Class: Pyrimidine metabolism. Proteins placed by automatic annotation (unreviewed entries).

Sub-pathway: UDP from UMP (UMPK route)
Step 1 of 1: UMP kinase (EC 2.7.4.22). Genes: pyrH (BLW93_07305, A0A1R1MJQ9)
  UMP + ATP = UDP + ADP [RHEA:24400]

Sub-pathway: CTP from UDP
Step 2 of 2: CTP synthase (glutamine hydrolyzing) (EC 6.3.4.2). Genes: pyrG (BLW93_01010, A0A1R1MNI7)
  UTP + L-glutamine + ATP + H2O = CTP + L-glutamate + ADP + phosphate + 2 H(+) [RHEA:26426]
  L-glutamine + H2O = L-glutamate + NH4(+) [RHEA:15889]
  UTP + NH4(+) + ATP = CTP + ADP + phosphate + 2 H(+) [RHEA:16597]
